Organism: Horornis vulcanius. Proteins placed by automatic annotation (unreviewed entries).

Other members. Genes: Phka2_0 (HORVUL_R07799, A0A7L3M2L9), Phka1_0 (HORVUL_R10592, A0A7L3M3C4), Phkb (HORVUL_R09417, A0A7L3MIK8), Phka2_1 (HORVUL_R02539, A0A7L3MKY0), Phka1_1 (HORVUL_R00629, A0A7L3MR46)

Pathway: glycogen metabolism (glycan biosynthesis) in Horornis vulcanius.
